Organism: Moraxella porci DSM 25326. Proteins placed by automatic annotation (unreviewed entries).

Sub-pathway: 5-phospho-alpha-D-ribose 1-diphosphate from D-ribose 5-phosphate (route I)
Step 1 of 1: ribose-phosphate diphosphokinase (EC 2.7.6.1). Genes: prs (B0681_06485, A0A1T0CQY3)
  D-ribose 5-phosphate + ATP = 5-phospho-alpha-D-ribose 1-diphosphate + AMP + H(+) [RHEA:15609]

Pathway: 5-phospho-alpha-D-ribose 1-diphosphate biosynthesis (metabolic intermediate biosynthesis) in Moraxella porci DSM 25326.
